Organism: Zea mays
Source: PlantRegMap
Method: promoter motif matches that lie in conserved elements or pass the FunTFBS conservation filter

Targets with a functional binding site (FunTFBS) (397):
AC155610.2_FG009, AC182617.3_FG001, AC186287.7_FG005, AC186581.3_FG003, AC187142.3_FG007, AC188838.3_FG005, AC193632.2_FG002, AC194734.3_FG004, AC196437.3_FG001, AC196439.3_FG002, AC197705.4_FG007, AC199315.4_FG002, AC199893.4_FG002, AC203753.4_FG007, AC203972.3_FG003, AC204359.3_FG005, AC204387.3_FG002, AC206165.3_FG009, AC206764.4_FG001, AC208201.3_FG003, AC208341.4_FG005, AC208348.3_FG012, AC210892.4_FG006, AC211152.4_FG007, AC211756.4_FG001,
AC212156.4_FG008, AC212565.3_FG002, AC212570.3_FG006, AC213654.3_FG003, AC217978.3_FG001, AC218035.3_FG004, AC225193.3_FG003, AC226368.2_FG006, AC231745.1_FG004, AC233851.1_FG014, AC233853.1_FG003, AC233895.1_FG001, AC233938.1_FG003, GRMZM2G001444, GRMZM2G003514, GRMZM2G004119, GRMZM2G004741, GRMZM2G007369, GRMZM2G008464, GRMZM2G008765, GRMZM2G009412, GRMZM2G010494, GRMZM2G010960, GRMZM2G013652, GRMZM2G014612,
GRMZM2G015648, GRMZM2G016393, GRMZM2G016819, GRMZM2G016866, GRMZM2G017409, GRMZM2G017522, GRMZM2G017634, GRMZM2G017671, GRMZM2G017685, GRMZM2G019863, GRMZM2G020574, GRMZM2G024647, GRMZM2G024686, GRMZM2G024811, GRMZM2G027070, GRMZM2G028005, GRMZM2G030259, GRMZM2G030341, GRMZM2G031586, GRMZM2G031677, GRMZM2G032847, GRMZM2G033228, GRMZM2G033388, GRMZM2G034096, GRMZM2G034430,
GRMZM2G035248, GRMZM2G035574, GRMZM2G035594, GRMZM2G035701, GRMZM2G036134, GRMZM2G037923, GRMZM2G038401, GRMZM2G038964, GRMZM2G039826, GRMZM2G040078, GRMZM2G040477, GRMZM2G042125, GRMZM2G043383, GRMZM2G043569, GRMZM2G044237, GRMZM2G044493, GRMZM2G044550, GRMZM2G044552, GRMZM2G044800, GRMZM2G045331, GRMZM2G046088, GRMZM2G047018, GRMZM2G048697, GRMZM2G048843, GRMZM2G049185,
GRMZM2G049390, GRMZM2G050268, GRMZM2G050309, GRMZM2G051197, GRMZM2G051806, GRMZM2G052067, GRMZM2G052323, GRMZM2G054136, GRMZM2G054250, GRMZM2G054969, GRMZM2G055070, GRMZM2G056773, GRMZM2G060106, GRMZM2G060373, GRMZM2G060630, GRMZM2G061485, GRMZM2G062424, GRMZM2G063238, GRMZM2G063498, GRMZM2G064366, GRMZM2G064852, GRMZM2G065669, GRMZM2G066101, GRMZM2G067298, GRMZM2G067865,
GRMZM2G068575, GRMZM2G069215, GRMZM2G069865, GRMZM2G070392, GRMZM2G072315, GRMZM2G072669, GRMZM2G073026, GRMZM2G073492, GRMZM2G073495, GRMZM2G074306, GRMZM2G075039, GRMZM2G075610, GRMZM2G077769, GRMZM2G077964, GRMZM2G079568, GRMZM2G080176, GRMZM2G081160, GRMZM2G081888, GRMZM2G083580, GRMZM2G083642, GRMZM2G083738, GRMZM2G084868, GRMZM2G085427, GRMZM2G086727, GRMZM2G087753,
GRMZM2G087924, GRMZM2G089343, GRMZM2G089936, GRMZM2G092165, GRMZM2G092296, GRMZM2G093408, GRMZM2G094050, GRMZM2G094602, GRMZM2G096370, GRMZM2G097258, GRMZM2G098712, GRMZM2G098999, GRMZM2G100946, GRMZM2G101438, GRMZM2G101463, GRMZM2G101689, GRMZM2G102000, GRMZM2G102447, GRMZM2G104768, GRMZM2G104925, GRMZM2G106216, GRMZM2G106222, GRMZM2G106928, GRMZM2G107406, GRMZM2G107745,
GRMZM2G108418, GRMZM2G108871, GRMZM2G109405, GRMZM2G110328, GRMZM2G111082, GRMZM2G111491, GRMZM2G112039, GRMZM2G112050, GRMZM2G113052, GRMZM2G113232, GRMZM2G113423, GRMZM2G114570, GRMZM2G116292, GRMZM2G116592, GRMZM2G117060, GRMZM2G117564, GRMZM2G117779, GRMZM2G118072, GRMZM2G118205, GRMZM2G118636, GRMZM2G118714, GRMZM2G118917, GRMZM2G120784, GRMZM2G124143, GRMZM2G124421,
GRMZM2G125271, GRMZM2G128358, GRMZM2G128880, GRMZM2G131080, GRMZM2G131618, GRMZM2G131727, GRMZM2G132101, GRMZM2G132431, GRMZM2G132653, GRMZM2G134862, GRMZM2G135256, GRMZM2G135763, GRMZM2G135877, GRMZM2G138340, GRMZM2G138774, GRMZM2G140443, GRMZM2G140809, GRMZM2G141009, GRMZM2G142640, GRMZM2G142870, GRMZM2G143210, GRMZM2G144671, GRMZM2G146228, GRMZM2G147834, GRMZM2G148200,
GRMZM2G148867, GRMZM2G149383, GRMZM2G150478, GRMZM2G150521, GRMZM2G153368, GRMZM2G153675, GRMZM2G153799, GRMZM2G154276, GRMZM2G156110, GRMZM2G156174, GRMZM2G156490, GRMZM2G157605, GRMZM2G157621, GRMZM2G158721, GRMZM2G159828, GRMZM2G162154, GRMZM2G162450, GRMZM2G162623, GRMZM2G163081, GRMZM2G163843, GRMZM2G164185, GRMZM2G164563, GRMZM2G167149, GRMZM2G167356, GRMZM2G168762,
GRMZM2G168791, GRMZM2G168920, GRMZM2G169548, GRMZM2G170035, GRMZM2G170420, GRMZM2G171801, GRMZM2G173628, GRMZM2G173649, GRMZM2G175137, GRMZM2G177229, GRMZM2G177244, GRMZM2G178460, GRMZM2G178603, GRMZM2G180435, GRMZM2G180879, GRMZM2G181028, GRMZM2G181098, GRMZM2G181194, GRMZM2G181362, GRMZM2G301172, GRMZM2G307892, GRMZM2G308189, GRMZM2G309847, GRMZM2G312026, GRMZM2G313536,
GRMZM2G318346, GRMZM2G325580, GRMZM2G327032, GRMZM2G328168, GRMZM2G328213, GRMZM2G330945, GRMZM2G336448, GRMZM2G337532, GRMZM2G337815, GRMZM2G342042, GRMZM2G343426, GRMZM2G346839, GRMZM2G347047, GRMZM2G347583, GRMZM2G349895, GRMZM2G351729, GRMZM2G354460, GRMZM2G355742, GRMZM2G356355, GRMZM2G356452, GRMZM2G358238, GRMZM2G358416, GRMZM2G359664, GRMZM2G361986, GRMZM2G362341,
GRMZM2G364272, GRMZM2G367023, GRMZM2G368491, GRMZM2G369284, GRMZM2G372200, GRMZM2G373447, GRMZM2G375448, GRMZM2G376061, GRMZM2G377589, GRMZM2G379913, GRMZM2G380377, GRMZM2G380665, GRMZM2G381649, GRMZM2G383088, GRMZM2G383555, GRMZM2G385605, GRMZM2G385851, GRMZM2G389510, GRMZM2G394007, GRMZM2G395728, GRMZM2G398736, GRMZM2G399362, GRMZM2G405022, GRMZM2G405804, GRMZM2G406331,
GRMZM2G406830, GRMZM2G407790, GRMZM2G409839, GRMZM2G412848, GRMZM2G413717, GRMZM2G414206, GRMZM2G420713, GRMZM2G420786, GRMZM2G422190, GRMZM2G423972, GRMZM2G426847, GRMZM2G431412, GRMZM2G432002, GRMZM2G432918, GRMZM2G435338, GRMZM2G435497, GRMZM2G439884, GRMZM2G448458, GRMZM2G456452, GRMZM2G457003, GRMZM2G458082, GRMZM2G458879, GRMZM2G460864, GRMZM2G463730, GRMZM2G465444,
GRMZM2G465953, GRMZM2G467086, GRMZM2G470608, GRMZM2G474783, GRMZM2G475380, GRMZM2G475980, GRMZM2G479610, GRMZM2G481201, GRMZM2G496991, GRMZM2G544990, GRMZM2G552644, GRMZM2G701669, GRMZM2G701867, GRMZM2G703415, GRMZM5G801031, GRMZM5G803275, GRMZM5G803952, GRMZM5G803992, GRMZM5G805526, GRMZM5G806622, GRMZM5G808836, GRMZM5G815154, GRMZM5G827485, GRMZM5G829831, GRMZM5G842058,
GRMZM5G843474, GRMZM5G847387, GRMZM5G848945, GRMZM5G849919, GRMZM5G852185, GRMZM5G854301, GRMZM5G858471, GRMZM5G861756, GRMZM5G865036, GRMZM5G871861, GRMZM5G891990, GRMZM5G892094, GRMZM5G892991, GRMZM5G896756, GRMZM5G897976, GRMZM5G899149, GRMZM6G451610, GRMZM6G608324, GRMZM6G772588, GRMZM6G870163, MIR164a, RAB2B

Targets with a motif in a conserved element (1561):
GRMZM2G055263, GRMZM2G050556, GRMZM2G442458, GRMZM2G052821, GRMZM2G090693, GRMZM2G159475, GRMZM2G118019, GRMZM5G880803, GRMZM2G131822, GRMZM2G109869, GRMZM2G338205, GRMZM2G402714, GRMZM2G073433, AC231747.1_FG001, GRMZM2G035063, GRMZM2G168020, GRMZM2G145024, AC202855.3_FG004, GRMZM2G320399, GRMZM2G114930, GRMZM2G372928, GRMZM2G475504, GRMZM2G403454, GRMZM5G840487, GRMZM2G125635,
GRMZM2G130085, GRMZM2G108267, GRMZM2G181000, GRMZM2G075505, GRMZM2G058870, GRMZM2G455749, GRMZM2G156472, GRMZM2G533389, GRMZM2G133121, GRMZM2G103559, GRMZM2G331723, GRMZM2G331368, GRMZM2G021567, AC203031.3_FG002, GRMZM2G164202, GRMZM2G313833, MIR166a, GRMZM2G069099, GRMZM2G447857, GRMZM2G027166, GRMZM5G886177, GRMZM2G144011, GRMZM2G121543, GRMZM2G007160, AC226221.2_FG011,
GRMZM2G043464, GRMZM5G871592, GRMZM2G150169, AC197355.3_FG001, GRMZM2G112954, GRMZM2G155332, GRMZM2G405185, AC210598.3_FG003, GRMZM2G051932, GRMZM2G168079, GRMZM2G123212, GRMZM2G155312, AC194112.3_FG001, GRMZM2G063024, GRMZM2G543920, GRMZM2G156145, GRMZM5G899386, GRMZM2G366584, AC208418.3_FG009, GRMZM2G168968, GRMZM2G313327, GRMZM2G050548, GRMZM2G368238, GRMZM2G466560, GRMZM2G081826,
GRMZM2G021483, GRMZM2G011136, GRMZM2G376668, GRMZM2G170842, AC225718.2_FG004, AC233960.1_FG003, GRMZM2G089854, GRMZM2G123537, GRMZM2G115198, GRMZM2G402307, GRMZM2G063988, GRMZM2G173826, GRMZM2G324285, GRMZM2G365815, GRMZM2G475197, GRMZM2G134941, AC207205.3_FG004, AC219043.3_FG003, GRMZM2G083643, GRMZM2G000431, GRMZM5G823157, GRMZM5G820617, GRMZM2G071157, GRMZM2G151975, GRMZM2G351160,
GRMZM2G367001, GRMZM2G134393, GRMZM2G054765, GRMZM2G086258, GRMZM5G852396, GRMZM2G043575, GRMZM2G058481, GRMZM2G163769, AC233898.1_FG003, GRMZM2G116939, GRMZM2G063355, GRMZM2G430390, GRMZM2G085747, GRMZM2G348697, GRMZM2G100889, AC215290.3_FG002, GRMZM2G379286, GRMZM2G052619, GRMZM2G067522, GRMZM2G003835, AC207309.3_FG007, GRMZM2G145504, GRMZM2G319435, GRMZM2G130864, GRMZM2G329146,
AC233955.1_FG008, GRMZM2G700146, AC202921.3_FG004, GRMZM2G071405, GRMZM2G138698, GRMZM2G156848, GRMZM2G137802, GRMZM5G882446, GRMZM2G332258, GRMZM2G140674, GRMZM2G479243, AC215690.3_FG002, GRMZM2G169200, GRMZM2G039906, AC203777.3_FG001, GRMZM2G099827, GRMZM2G342493, GRMZM2G104025, AC225718.2_FG009, GRMZM2G086835, GRMZM2G325804, GRMZM2G131793, GRMZM2G025939, GRMZM2G097277, GRMZM2G362306,
GRMZM2G451792, GRMZM5G834335, AC206223.3_FG006, GRMZM2G463904, AC212835.3_FG004, GRMZM2G129218, AC204292.4_FG005, GRMZM2G024838, GRMZM2G306070, GRMZM2G029859, GRMZM2G092743, GRMZM2G104789, GRMZM2G410951, GRMZM2G173321, GRMZM2G044557, GRMZM2G375984, GRMZM2G050218, GRMZM2G064255, AC187157.4_FG002, AC229873.1_FG003, GRMZM2G035017, AC213670.4_FG004, GRMZM2G438938, GRMZM2G452695, GRMZM2G056645,
GRMZM2G180863, GRMZM2G385182, AC233850.1_FG005, GRMZM2G051912, GRMZM2G032384, GRMZM2G164963, GRMZM2G370863, GRMZM2G436730, GRMZM2G307173, GRMZM2G350428, GRMZM2G164018, AC233864.1_FG009, GRMZM2G175782, GRMZM2G075101, GRMZM2G152552, GRMZM2G000520, GRMZM2G048497, GRMZM2G068179, GRMZM2G092284, GRMZM2G123909, GRMZM5G892787, GRMZM2G109201, GRMZM2G410150, GRMZM2G067299, GRMZM2G074987,
GRMZM2G322493, GRMZM5G843213, GRMZM2G070708, GRMZM2G172448, GRMZM2G362631, GRMZM2G019738, GRMZM2G000271, GRMZM2G359116, GRMZM2G384255, GRMZM2G438963, GRMZM2G149683, GRMZM2G155177, GRMZM2G122897, GRMZM2G318942, GRMZM5G856297, GRMZM2G111228, GRMZM2G112285, GRMZM2G024530, AC233851.1_FG009, GRMZM2G374255, GRMZM2G100560, GRMZM2G113967, GRMZM2G177220, GRMZM2G303465, GRMZM2G169376,
GRMZM2G059167, GRMZM2G085199, GRMZM2G061465, GRMZM2G090865, GRMZM2G301546, GRMZM2G115047, GRMZM2G132218, AC225790.2_FG003, GRMZM2G455587, GRMZM2G131351, GRMZM5G820650, GRMZM2G092001, GRMZM2G470365, GRMZM2G002023, GRMZM2G092759, GRMZM2G402319, GRMZM2G069008, GRMZM2G444138, GRMZM2G126856, GRMZM2G066716, GRMZM2G029382, GRMZM2G030122, GRMZM2G038536, GRMZM2G180975, AC189879.3_FG003,
GRMZM2G130790, AC195347.4_FG004, GRMZM2G536238, AC200210.1_FG006, GRMZM5G868471, GRMZM2G050501, GRMZM2G052328, GRMZM2G148896, AC197118.3_FG005, GRMZM2G116831, GRMZM2G074423, GRMZM2G024348, GRMZM2G074300, GRMZM2G180211, GRMZM2G083356, GRMZM2G057413, GRMZM2G047316, GRMZM2G174263, GRMZM2G457178, GRMZM2G161450, GRMZM5G891295, GRMZM2G350410, GRMZM2G132284, GRMZM2G042992, GRMZM2G419782,
GRMZM2G149609, GRMZM2G074792, GRMZM2G018148, GRMZM2G350165, GRMZM2G140924, GRMZM2G351937, GRMZM5G805493, GRMZM2G122340, GRMZM2G386824, GRMZM2G107498, AC201815.4_FG001, GRMZM2G356204, GRMZM2G102382, GRMZM2G414043, GRMZM2G016655, AC233893.1_FG006, GRMZM2G380094, AC218988.3_FG003, GRMZM2G114948, GRMZM2G099352, GRMZM2G334514, GRMZM2G079200, AC207342.3_FG007, GRMZM5G813804, GRMZM2G078412,
GRMZM2G114008, GRMZM2G475263, GRMZM5G842508, GRMZM2G128189, GRMZM2G174860, GRMZM2G165828, GRMZM2G174757, GRMZM2G173309, GRMZM2G074540, GRMZM2G430500, GRMZM5G848550, GRMZM2G354295, GRMZM2G350225, GRMZM5G828312, GRMZM2G407605, GRMZM2G134313, GRMZM2G171518, GRMZM2G064804, GRMZM5G810756, GRMZM2G157310, GRMZM2G417496, AC195340.3_FG004, GRMZM2G031107, AC177850.2_FG005, GRMZM5G837145,
GRMZM2G141432, GRMZM2G306258, GRMZM2G406315, GRMZM2G114893, GRMZM2G425230, GRMZM2G358381, GRMZM2G399112, GRMZM2G021710, GRMZM2G166297, GRMZM2G048131, GRMZM2G438301, GRMZM2G142544, GRMZM2G110574, GRMZM5G853988, GRMZM2G466265, GRMZM2G312081, GRMZM2G342424, AC233850.1_FG001, AC213050.3_FG002, GRMZM2G328438, GRMZM2G039934, GRMZM2G162727, GRMZM2G089673, AC232393.1_FG009, GRMZM2G066394,
AC210013.4_FG012, GRMZM2G336583, AC209784.3_FG011, AO1, GRMZM2G145376, GRMZM2G094074, GRMZM2G440221, GRMZM2G315264, GRMZM2G700595, GRMZM2G353343, GRMZM2G151195, GRMZM2G114098, GRMZM2G464043, GRMZM2G388099, AC194970.5_FG002, GRMZM2G172230, GRMZM2G402088, GRMZM2G046968, GRMZM2G461808, GRMZM2G481888, GRMZM2G024592, GRMZM2G703309, GRMZM2G066961, GRMZM2G098237, GRMZM2G456132,
GRMZM2G088231, GRMZM6G260565, GRMZM2G401561, GRMZM2G008611, GRMZM5G890936, GRMZM2G108090, GRMZM2G382632, GRMZM2G030594, GRMZM2G081614, GRMZM2G042195, GRMZM2G307400, GRMZM2G144059, GRMZM2G114149, GRMZM2G390041, GRMZM2G081387, GRMZM2G115025, AC216067.3_FG002, AC205703.4_FG002, GRMZM2G044495, GRMZM2G087233, GRMZM2G121843, AC200099.4_FG003, GRMZM2G056804, AC149818.2_FG008, GRMZM5G878070,
GRMZM2G070494, GRMZM2G304274, GRMZM2G150952, AC217050.4_FG004, GRMZM2G104332, AC234161.1_FG010, GRMZM2G048294, GRMZM2G448332, GRMZM2G178998, AC196259.2_FG010, GRMZM2G164663, GRMZM2G431821, GRMZM2G002276, GRMZM2G343519, GRMZM2G027068, GRMZM2G122223, GRMZM2G007922, GRMZM2G146486, GRMZM2G158261, GRMZM2G166713, GRMZM2G034276, GRMZM2G045971, GRMZM5G807791, AC209710.4_FG002, GRMZM2G118503,
GRMZM2G029194, GRMZM2G335604, GRMZM2G468585, AC219061.2_FG007, GRMZM2G137120, GRMZM2G027007, GRMZM2G171036, GRMZM2G107076, GRMZM2G053434, GRMZM2G028353, GRMZM2G473792, GRMZM2G175779, GRMZM2G352431, GRMZM2G087719, GRMZM2G450069, GRMZM2G086876, GRMZM2G076778, GRMZM5G870629, GRMZM2G438967, GRMZM2G700981, GRMZM2G045239, GRMZM2G166931, GRMZM2G120517, GRMZM2G143008, AC205471.4_FG007,
GRMZM2G132968, GRMZM2G140726, GRMZM2G124396, GRMZM5G820287, GRMZM2G127598, GRMZM2G128934, GRMZM2G148180, GRMZM2G105510, GRMZM2G589470, AC233871.1_FG003, GRMZM2G418432, GRMZM2G066222, AC183514.3_FG006, AC155376.2_FG005, GRMZM2G035839, GRMZM2G362398, GRMZM2G180691, GRMZM2G134982, GRMZM5G830403, GRMZM2G344205, GRMZM2G119890, GRMZM2G169000, GRMZM2G467497, GRMZM2G083572, GRMZM2G039477,
GRMZM2G113453, GRMZM5G824439, GRMZM2G179523, GRMZM2G099160, GRMZM2G060109, GRMZM2G380777, GRMZM2G565140, GRMZM2G054350, AC234203.1_FG010, AC177946.2_FG004, GRMZM2G176723, GRMZM2G021243, GRMZM2G363583, GRMZM5G851051, GRMZM2G177259, GRMZM2G324090, AC214635.3_FG006, GRMZM5G898269, GRMZM2G117836, MIR156k, GRMZM2G378490, GRMZM5G883969, GRMZM2G153162, AC200753.3_FG003, GRMZM2G304657,
GRMZM2G314412, GRMZM2G005016, GRMZM2G155317, AC225359.3_FG006, GRMZM2G004949, AC234157.1_FG002, GRMZM2G133718, GRMZM2G108723, GRMZM2G137923, GRMZM2G068091, GRMZM2G081907, GRMZM2G100315, GRMZM2G041231, GRMZM2G001924, GRMZM2G105417, GRMZM2G080583, GRMZM2G351047, AC209845.4_FG010, GRMZM2G177198, GRMZM2G159950, GRMZM2G353301, GRMZM2G118534, AC203955.3_FG005, GRMZM2G351330, GRMZM5G811912,
GRMZM2G163297, GRMZM2G082214, GRMZM2G094490, GRMZM2G047705, GRMZM2G007530, GRMZM2G390432, GRMZM2G372180, GRMZM2G113135, GRMZM2G179941, GRMZM2G052515, GRMZM2G108686, GRMZM5G810275, GRMZM2G133919, GRMZM2G079316, GRMZM2G064753, GRMZM2G089361, GRMZM2G146209, GRMZM2G011893, GRMZM2G537291, GRMZM2G083262, GRMZM2G165208, GRMZM5G888934, GRMZM2G041394, GRMZM2G556600, GRMZM2G031724,
AC235544.1_FG006, AC195860.3_FG006, GRMZM2G077279, GRMZM2G049076, GRMZM2G064962, GRMZM5G805585, GRMZM2G117811, GRMZM2G458035, GRMZM2G169562, AC219020.4_FG002, GRMZM2G174716, GRMZM5G891944, AC194298.3_FG005, GRMZM2G076049, GRMZM2G169998, GRMZM2G160417, GRMZM5G883686, GRMZM2G556667, AC155624.2_FG011, GRMZM2G158252, GRMZM2G088736, GRMZM2G463871, AC198229.4_FG002, GRMZM2G477688, GRMZM2G417750,
GRMZM2G371795, GRMZM2G179411, GRMZM2G134325, GRMZM2G075978, GRMZM2G160211, GRMZM5G838496, GRMZM2G384763, GRMZM2G070369, GRMZM2G458776, GRMZM2G410487, GRMZM2G102189, GRMZM2G481210, GRMZM2G337616, GRMZM2G123305, GRMZM2G121460, GRMZM2G040039, GRMZM2G163888, GRMZM2G458052, GRMZM2G107984, GRMZM5G889760, GRMZM2G418263, GRMZM2G048557, GRMZM2G487197, GRMZM2G171912, GRMZM2G142168,
GRMZM2G017421, GRMZM2G071645, GRMZM6G073656, GRMZM2G338631, GRMZM2G133749, GRMZM2G013981, GRMZM2G417008, GRMZM2G028432, GRMZM2G139349, GRMZM2G011947, AC205413.4_FG002, GRMZM2G000610, GRMZM2G090910, GRMZM2G099454, GRMZM2G099461, GRMZM6G847892, GRMZM2G018855, GRMZM2G020620, GRMZM2G158647, GRMZM2G055217, GRMZM2G304965, GRMZM2G540538, GRMZM2G376282, GRMZM5G867518, GRMZM2G012405,
GRMZM2G095798, GRMZM5G891159, GRMZM2G050867, GRMZM2G351423, GRMZM2G468367, GRMZM5G810061, GRMZM2G107473, GRMZM2G351716, AC209819.3_FG010, AC234522.1_FG005, GRMZM2G151983, GRMZM2G311883, GRMZM2G113267, GRMZM2G300709, GRMZM6G198866, GRMZM5G895534, GRMZM2G478892, GRMZM2G004087, GRMZM2G104237, GRMZM2G148453, GRMZM2G335359, GRMZM2G140339, GRMZM2G005209, GRMZM2G143450, GRMZM2G001116,
AC233979.1_FG007, GRMZM2G114617, GRMZM2G305757, GRMZM2G430362, GRMZM2G702059, GRMZM2G027451, AC190851.3_FG003, GRMZM2G170161, GRMZM2G429611, GRMZM2G157210, GRMZM2G369472, GRMZM2G137236, GRMZM5G892361, GRMZM2G144739, GRMZM2G089406, GRMZM2G103599, GRMZM2G099542, GRMZM2G133652, GRMZM2G095094, GRMZM2G445616, GRMZM2G001297, GRMZM5G815358, GRMZM2G488101, GRMZM2G147288, GRMZM2G017187,
GRMZM2G412441, AC199439.4_FG005, GRMZM2G402002, GRMZM2G430680, GRMZM2G028501, GRMZM2G085420, GRMZM2G000737, GRMZM2G134162, GRMZM2G173863, GRMZM2G484344, GRMZM2G138686, GRMZM2G455087, GRMZM2G124377, GRMZM2G115516, GRMZM5G837018, GRMZM2G091592, GRMZM2G318794, GRMZM2G021270, GRMZM2G160994, GRMZM2G059114, GRMZM2G446050, GRMZM2G135940, GRMZM5G804773, GRMZM2G169617, GRMZM2G057026,
GRMZM2G027794, GRMZM2G107479, GRMZM2G097775, GRMZM2G013563, GRMZM2G346466, GRMZM2G111637, GRMZM2G414315, GRMZM5G841360, GRMZM2G034828, AC186663.3_FG006, GRMZM2G304818, GRMZM2G410443, GRMZM2G479552, GRMZM5G882378, AC149828.2_FG004, GRMZM2G044128, GRMZM2G321469, GRMZM2G090374, GRMZM2G090738, GRMZM2G000818, GRMZM2G083437, GRMZM2G077114, GRMZM2G116279, GRMZM2G481311, GRMZM2G131434,
GRMZM2G163195, GRMZM2G103152, GRMZM2G135477, GRMZM2G063883, GRMZM2G079389, GRMZM2G480687, GRMZM2G005641, GRMZM2G146163, GRMZM2G565940, GRMZM2G077546, GRMZM2G158091, GRMZM2G049762, GRMZM5G890843, GRMZM2G442645, AC209169.3_FG007, GRMZM2G368902, GRMZM2G078382, GRMZM2G120740, GRMZM2G085604, GRMZM2G121516, GRMZM2G152126, GRMZM2G055917, GRMZM2G362857, AC194341.4_FG002, GRMZM5G811567,
GRMZM2G477415, GRMZM2G020231, GRMZM2G162274, GRMZM2G472209, GRMZM2G142857, GRMZM2G024440, GRMZM2G389881, GRMZM2G488458, GRMZM2G149254, GRMZM2G357804, GRMZM2G142927, GRMZM2G128176, GRMZM2G387389, GRMZM2G100403, GRMZM2G133986, AC206547.2_FG002, AC217358.3_FG005, GRMZM2G125544, GRMZM2G154267, GRMZM2G381169, GRMZM5G840538, GRMZM2G093632, GRMZM2G109431, GRMZM6G381253, GRMZM2G474367,
GRMZM2G017254, AC197146.3_FG001, GRMZM2G115131, GRMZM2G157018, GRMZM2G463445, GRMZM2G301096, AC183950.2_FG003, GRMZM2G423538, GRMZM2G177151, GRMZM2G128092, GRMZM2G118362, AC194022.3_FG013, GRMZM2G134214, GRMZM2G504293, GRMZM2G436804, GRMZM2G116526, GRMZM2G008369, GRMZM2G097103, GRMZM2G474798, GRMZM2G179274, GRMZM2G343068, GRMZM2G064630, GRMZM2G025340, GRMZM5G872217, GRMZM2G310031,
GRMZM2G465165, GRMZM2G140822, GRMZM2G462140, GRMZM2G008482, AC218973.3_FG003, GRMZM2G001195, AC149475.2_FG005, GRMZM2G066815, AC207024.3_FG002, GRMZM2G021069, GRMZM6G317966, GRMZM2G162544, GRMZM2G058089, GRMZM2G027495, GRMZM2G102829, GRMZM2G172523, GRMZM2G425683, AC199526.5_FG003, GRMZM2G028004, GRMZM2G011015, GRMZM2G044337, GRMZM2G077125, GRMZM2G330361, GRMZM2G059021, GRMZM2G386914,
AC194452.3_FG001, GRMZM2G429128, GRMZM2G433624, GRMZM5G865325, GRMZM2G143767, GRMZM2G160842, GRMZM2G369394, GRMZM2G413055, GRMZM2G303007, GRMZM2G317021, AC190526.3_FG004, GRMZM2G390374, GRMZM2G000719, GRMZM2G313678, GRMZM2G105982, GRMZM2G087570, AC206582.2_FG002, GRMZM2G013915, GRMZM2G026746, GRMZM2G158359, GRMZM2G147572, GRMZM2G390998, GRMZM2G154059, GRMZM2G178958, GRMZM2G047512,
GRMZM2G143480, GRMZM2G335146, AC233870.1_FG004, GRMZM2G065971, GRMZM2G455664, GRMZM5G821551, GRMZM2G079954, GRMZM2G118599, GRMZM2G065538, GRMZM2G110739, GRMZM2G141999, GRMZM2G315692, GRMZM2G357399, AC193630.3_FG004, GRMZM2G045970, GRMZM2G013695, GRMZM2G407347, AC234175.1_FG010, AC198179.4_FG001, GRMZM5G821027, GRMZM2G359397, GRMZM5G813651, GRMZM2G424348, GRMZM2G180558, GRMZM2G123977,
GRMZM2G027728, GRMZM2G047889, GRMZM2G050628, GRMZM5G863364, GRMZM2G132324, GRMZM2G459861, GRMZM2G175525, GRMZM2G376595, GRMZM2G321023, GRMZM5G885644, GRMZM2G087724, GRMZM2G061990, GRMZM2G350319, GRMZM2G053500, GRMZM2G023983, GRMZM2G142685, GRMZM2G369701, GRMZM2G421513, GRMZM2G111962, GRMZM2G135085, AC194914.3_FG002, GRMZM2G000964, GRMZM2G160619, GRMZM2G043501, GRMZM2G127299,
GRMZM2G081075, GRMZM2G035820, GRMZM2G127844, GRMZM2G127632, GRMZM2G082387, GRMZM2G470556, GRMZM2G102815, GRMZM2G462433, GRMZM2G358279, GRMZM2G143025, GRMZM2G383854, AC205709.3_FG001, GRMZM2G168849, AC203944.4_FG002, GRMZM2G092072, GRMZM2G106053, GRMZM2G372632, GRMZM2G123527, GRMZM5G811428, GRMZM2G414002, GRMZM2G388778, GRMZM2G465689, GRMZM2G063875, GRMZM2G010306, GRMZM2G399641,
GRMZM2G077789, GRMZM2G167568, GRMZM2G152703, GRMZM2G474658, GRMZM2G349376, GRMZM2G049954, GRMZM2G019567, AC191147.3_FG002, GRMZM2G176688, GRMZM2G081644, GRMZM2G087201, GRMZM2G337387, GRMZM2G066440, GRMZM2G377595, GRMZM2G128688, GRMZM2G070515, GRMZM2G063761, GRMZM2G048470, GRMZM2G112309, GRMZM2G069025, AC148152.3_FG008, GRMZM2G394261, GRMZM2G338853, AC208341.4_FG008, GRMZM2G390221,
GRMZM2G169333, AC233850.1_FG009, GRMZM2G392040, GRMZM2G154574, GRMZM2G156765, GRMZM5G858249, GRMZM2G077437, GRMZM2G174797, GRMZM2G011355, GRMZM2G050765, GRMZM2G340578, GRMZM5G878365, GRMZM2G472693, GRMZM2G563732, GRMZM2G058881, GRMZM2G090328, AC186897.4_FG016, GRMZM2G021846, GRMZM2G069630, GRMZM2G378665, GRMZM2G052078, GRMZM5G839757, GRMZM2G140669, GRMZM2G009593, GRMZM2G134497,
GRMZM2G124436, GRMZM2G171662, GRMZM2G003488, GRMZM2G048392, GRMZM2G080871, GRMZM2G390691, GRMZM2G158316, GRMZM2G111261, GRMZM2G471594, GRMZM2G386088, GRMZM2G439668, GRMZM2G410865, GRMZM2G040441, GRMZM2G406712, GRMZM2G394827, GRMZM2G050305, GRMZM2G146589, GRMZM2G163826, GRMZM2G377797, GRMZM2G126913, GRMZM2G117786, GRMZM2G179662, GRMZM5G863420, GRMZM2G342197, GRMZM2G376829,
AC193500.3_FG003, GRMZM2G045610, AC215201.3_FG005, GRMZM2G093217, GRMZM2G043530, GRMZM2G034383, GRMZM2G042867, GRMZM2G129399, GRMZM2G045401, GRMZM2G080375, GRMZM2G108348, GRMZM2G005818, GRMZM2G395771, GRMZM2G161506, GRMZM2G077897, GRMZM2G301553, AC203227.3_FG001, GRMZM2G026174, GRMZM2G010745, GRMZM2G015073, GRMZM5G878603, GRMZM2G469162, GRMZM2G350850, GRMZM2G180071, GRMZM2G457909,
GRMZM2G043238, AC184764.3_FG003, AC193786.3_FG005, GRMZM2G151200, GRMZM5G802232, AC187157.4_FG005, GRMZM2G096480, GRMZM2G365570, GRMZM2G132936, GRMZM2G465310, EF517601.1_FG015, GRMZM2G083980, GRMZM2G099144, GRMZM2G453148, GRMZM5G876973, GRMZM2G048243, GRMZM2G020285, GRMZM2G166745, GRMZM2G455115, GRMZM5G870592, GRMZM5G851032, GRMZM2G386154, GRMZM2G106513, GRMZM5G829304, AC199765.4_FG008,
GRMZM2G032280, GRMZM2G010333, GRMZM2G068465, GRMZM2G117022, AC233888.1_FG002, GRMZM5G857090, GRMZM2G089553, GRMZM2G104047, GRMZM2G700839, AC209898.2_FG004, GRMZM2G397754, GRMZM2G114113, GRMZM2G475867, GRMZM2G359105, GRMZM5G830671, GRMZM2G703807, GRMZM2G003157, GRMZM2G140893, GRMZM2G436319, AC203925.3_FG002, GRMZM2G460860, GRMZM2G504910, GRMZM2G353957, GRMZM2G479668, AC210013.4_FG019,
GRMZM5G843389, AC210961.3_FG002, GRMZM2G134109, GRMZM5G852097, GRMZM5G882351, GRMZM2G039945, GRMZM2G040161, AC205362.4_FG002, GRMZM2G386415, GRMZM5G833660, GRMZM5G836729, GRMZM2G161832, GRMZM2G310175, GRMZM2G048287, GRMZM2G077828, AC233850.1_FG002, GRMZM5G893343, GRMZM2G088860, MIR156l, GRMZM5G820122, GRMZM2G163141, GRMZM2G089092, GRMZM5G863784, GRMZM2G113364, GRMZM2G131202,
AC183932.3_FG007, GRMZM2G360352, GRMZM2G429139, GRMZM2G130260, GRMZM2G374065, GRMZM2G117680, GRMZM2G119133, GRMZM2G052817, GRMZM2G319062, GRMZM2G030144, GRMZM2G092663, GRMZM2G377487, GRMZM2G336888, GRMZM2G168953, GRMZM2G384338, AC155376.2_FG004, GRMZM2G040182, GRMZM2G171349, GRMZM2G361662, GRMZM2G049416, AC209206.3_FG004, GRMZM2G087040, GRMZM2G027001, GRMZM2G092627, GRMZM2G079938,
GRMZM2G035045, GRMZM5G815894, GRMZM2G118462, GRMZM2G340756, GRMZM5G871126, GRMZM2G000640, GRMZM2G174741, GRMZM2G113779, GRMZM2G035202, GRMZM2G071484, GRMZM2G167718, GRMZM5G831519, GRMZM2G070912, GRMZM2G156033, GRMZM2G115182, GRMZM2G323309, AO2, GRMZM2G066469, GRMZM2G070305, GRMZM2G012328, AC217887.3_FG004, GRMZM2G040720, GRMZM2G375947, GRMZM5G841900, GRMZM2G000622,
AC185475.3_FG001, GRMZM2G068471, GRMZM5G882758, GRMZM2G481604, GRMZM5G881123, GRMZM2G148586, GRMZM2G128938, GRMZM2G135897, GRMZM5G815165, AC177899.2_FG009, GRMZM2G396951, GRMZM2G164129, GRMZM2G030426, GRMZM2G096252, GRMZM2G379002, GRMZM2G162527, GRMZM2G366101, GRMZM2G037624, GRMZM2G109032, AC211276.4_FG008, GRMZM2G445478, GRMZM2G019325, AC194341.4_FG003, GRMZM2G138419, GRMZM2G180195,
GRMZM2G068352, GRMZM2G009795, GRMZM2G034469, GRMZM2G102365, AC216247.3_FG005, GRMZM2G031893, GRMZM5G803490, GRMZM2G175000, GRMZM2G090122, GRMZM2G323108, GRMZM2G091362, GRMZM2G309731, GRMZM2G030169, GRMZM2G030717, AC215509.2_FG002, GRMZM2G120432, GRMZM2G375531, GRMZM2G480002, GRMZM2G167766, GRMZM2G156581, GRMZM2G013688, GRMZM2G151245, GRMZM2G162764, GRMZM2G001334, GRMZM2G172932,
GRMZM2G139369, AC187551.3_FG002, GRMZM2G433117, AC209257.4_FG008, GRMZM2G082613, GRMZM2G472903, AC229978.2_FG002, GRMZM2G010349, GRMZM2G011800, AC204897.3_FG007, GRMZM2G044044, GRMZM5G827266, GRMZM2G325208, GRMZM2G113583, GRMZM2G061672, GRMZM5G822426, AC205250.3_FG004, GRMZM2G029027, AC195331.3_FG008, GRMZM5G860152, GRMZM2G145914, GRMZM2G106945, GRMZM2G109561, GRMZM2G136313, GRMZM2G351382,
GRMZM2G059039, GRMZM2G427087, GRMZM2G066981, GRMZM2G055209, GRMZM2G156713, GRMZM2G096123, GRMZM2G092232, GRMZM2G168170, GRMZM2G132301, GRMZM2G387890, GRMZM2G153127, AC208217.3_FG001, GRMZM5G830596, GRMZM2G388987, GRMZM5G833389, GRMZM2G404973, AC204292.4_FG002, GRMZM5G880508, GRMZM2G063723, GRMZM2G137541, GRMZM2G043948, GRMZM2G044670, GRMZM5G800598, GRMZM2G126128, GRMZM2G463359,
GRMZM2G038669, GRMZM2G056608, GRMZM2G140107, GRMZM2G469828, GRMZM2G080281, GRMZM2G159849, GRMZM2G301909, AC217264.3_FG002, GRMZM2G411764, GRMZM2G067456, GRMZM2G094017, GRMZM2G071042, AC203841.3_FG002, GRMZM2G453078, GRMZM2G348241, GRMZM2G042074, GRMZM2G306028, GRMZM2G358987, GRMZM5G874082, GRMZM2G162460, GRMZM2G106653, GRMZM2G076950, GRMZM2G122810, AC197140.2_FG001, AC194970.5_FG004,
GRMZM2G473697, GRMZM2G395844, GRMZM5G829738, GRMZM2G009808, GRMZM2G445791, AC186902.4_FG006, GRMZM2G140500, AC207656.3_FG002, GRMZM2G128577, AC196489.3_FG002, GRMZM2G177072, GRMZM2G435993, GRMZM2G342711, GRMZM2G020291, GRMZM2G472226, GRMZM2G476822, GRMZM2G083850, AC212394.4_FG006, GRMZM2G348909, GRMZM2G016671, GRMZM2G457699, GRMZM2G000764, GRMZM2G100467, GRMZM2G023399, GRMZM2G347841,
GRMZM2G146034, GRMZM5G857944, GRMZM5G884600, GRMZM2G321767, GRMZM2G472690, GRMZM2G114748, GRMZM2G124972, GRMZM2G383817, GRMZM2G027914, GRMZM2G094081, GRMZM2G029824, GRMZM2G077420, GRMZM2G096690, AC205466.3_FG003, GRMZM2G461269, GRMZM2G370741, GRMZM2G074208, AC234575.1_FG003, GRMZM2G017761, GRMZM2G012601, GRMZM2G167941, AC233959.1_FG003, GRMZM2G450125, GRMZM2G096107, GRMZM2G149449,
GRMZM2G321404, GRMZM2G578314, GRMZM2G336962, GRMZM5G805627, AC217499.3_FG001, AC214640.3_FG003, GRMZM2G441932, GRMZM2G396350, GRMZM2G046609, GRMZM2G059445, GRMZM2G155746, GRMZM5G842484, EF517601.1_FG010, GRMZM2G056842, GRMZM2G031493, GRMZM2G110952, AC149828.2_FG002, GRMZM5G850966, GRMZM2G024310, GRMZM2G107688, GRMZM2G022907, GRMZM2G423472, GRMZM2G141848, GRMZM2G103055, AC217975.3_FG001,
GRMZM2G012284, MIR156i, GRMZM2G320827, GRMZM2G312609, GRMZM2G080898, GRMZM2G128613, GRMZM2G067877, GRMZM2G156255, GRMZM2G173763, GRMZM2G062481, GRMZM2G163043, GRMZM2G352359, GRMZM2G433801, GRMZM2G376957, AC149475.2_FG007, AC233871.1_FG008, GRMZM2G158304, GRMZM2G428933, GRMZM2G093291, GRMZM2G021470, GRMZM2G073312, GRMZM2G356260, GRMZM2G012213, GRMZM2G475305, GRMZM2G404443,
AC233922.1_FG005, GRMZM2G505380, GRMZM2G416935, GRMZM2G021319, GRMZM2G085718, GRMZM2G329867, GRMZM2G391684, GRMZM2G144483, GRMZM2G181269, GRMZM2G096211, GRMZM2G324083, GRMZM2G174807, GRMZM2G029314, AC233901.1_FG005, GRMZM2G149649, GRMZM2G114184, GRMZM2G331833, GRMZM2G310069, GRMZM2G426213, GRMZM2G013519, GRMZM2G432850, GRMZM2G308351, GRMZM2G139031, GRMZM2G179885, AC203761.3_FG002,
GRMZM5G808350, GRMZM2G029258, GRMZM2G100318, GRMZM2G034833, GRMZM2G058702, GRMZM2G702825, GRMZM2G045854, GRMZM2G153523, GRMZM5G842990, AC208110.2_FG001, GRMZM2G022797, GRMZM2G419969, GRMZM2G053713, GRMZM2G346513, GRMZM2G471083, GRMZM2G044137, GRMZM5G894568, GRMZM2G544539, GRMZM5G816228, GRMZM2G566688, GRMZM2G072671, GRMZM2G041930, GRMZM2G445059, GRMZM2G069422, GRMZM5G897546,
GRMZM2G166622, GRMZM2G312165, GRMZM2G005788, GRMZM2G017982, AC212219.3_FG005, GRMZM5G893649, GRMZM2G144275, GRMZM2G017223, AC233894.1_FG005, GRMZM2G064139, GRMZM2G154119, AC204821.3_FG004, GRMZM6G191662, GRMZM2G159559, AC233864.1_FG002, GRMZM2G465333, GRMZM2G177447, GRMZM2G435824, GRMZM2G049681, GRMZM2G017416, AC203865.3_FG001, GRMZM2G061602, GRMZM2G436001, GRMZM2G363038, GRMZM2G475702,
GRMZM2G063048, GRMZM2G015441, GRMZM2G322634, GRMZM2G168987, GRMZM2G367714, GRMZM2G094077, GRMZM2G138566, GRMZM2G136081, GRMZM2G454399, GRMZM2G089136, GRMZM5G884325, GRMZM2G050939, GRMZM2G044744, GRMZM2G108996, GRMZM2G335046, GRMZM2G072156, AC211737.3_FG012, GRMZM2G158645, GRMZM2G113202, GRMZM2G000339, GRMZM5G802115, GRMZM2G331652, GRMZM2G075132, GRMZM2G075628, GRMZM2G150834,
AC215201.3_FG003, GRMZM2G153152, GRMZM2G168163, GRMZM2G443447, GRMZM2G702909, AC192240.3_FG005, AC214448.3_FG007, GRMZM2G073054, GRMZM2G085089, AC217374.3_FG001, GRMZM2G143238, AC214350.3_FG007, GRMZM2G091258, GRMZM2G019879, GRMZM2G014180, GRMZM2G446872, GRMZM2G371721, GRMZM2G048819, GRMZM2G065176, GRMZM2G462803, GRMZM2G089357, GRMZM2G037500, GRMZM2G132121, GRMZM5G856966, GRMZM2G321717,
GRMZM2G008507, GRMZM2G343437, GRMZM2G130127, GRMZM2G458761, GRMZM2G404377, GRMZM2G449681, GRMZM2G049487, AC203535.4_FG007, GRMZM2G109731, AC231745.1_FG003, GRMZM2G040207, GRMZM2G061681, GRMZM5G839416, GRMZM2G001524, GRMZM2G478929, GRMZM2G339163, GRMZM2G304638, GRMZM2G347766, GRMZM5G872264, GRMZM2G155561, GRMZM2G399877, GRMZM2G129403, GRMZM2G391833, GRMZM2G083374, GRMZM2G062635,
GRMZM2G105844, GRMZM2G149865, GRMZM2G590033, GRMZM5G861442, GRMZM2G124495, AC206319.2_FG004, AC204530.4_FG003, GRMZM2G069254, GRMZM2G431156, GRMZM2G135703, GRMZM2G316787, GRMZM2G120563, GRMZM5G808811, AC233952.1_FG006, GRMZM6G441248, GRMZM5G866334, GRMZM2G085675, GRMZM2G135430, GRMZM2G100497, GRMZM2G050553, GRMZM2G044023, GRMZM5G817058, GRMZM2G444817, GRMZM2G100452, AC202107.3_FG001,
GRMZM2G001415, GRMZM2G148772, GRMZM2G074811, AC217286.3_FG004, GRMZM2G392224, GRMZM2G167247, GRMZM2G066650, sbp18, AC234520.1_FG005, GRMZM2G373329, mbd117

Regulon: GRMZM2G023708 targets
Family: ERF
